# RNA processing > pre-mRNA splicing > spliceosome-associated non-snRNP MOS4-associated complex (MAC) > associated components > component MOS2

Organism: Punica granatum
Source: MapMan bin assignment (PLAZA 5.0)

Genes assigned to this bin (1):
- PGR042G2393

Identifier: 16.2.5.2.8
Parent bin: RNA processing > pre-mRNA splicing > spliceosome-associated non-snRNP MOS4-associated complex (MAC) > associated components
